A KEGG organism pathway
Organism: Thermococcus guaymasensis (Prokaryotes > Archaea > Methanobacteriota > Thermococcus)
The steps and any description are KEGG's general ones. This genome's genes are matched to them by orthology.

Genes:
tuf (X802_09045): elongation factor 1-alpha [K03231]
X802_08555: nonsense-mediated mRNA decay protein [K07562]

Name of this pathway: Nucleocytoplasmic transport - Thermococcus guaymasensis
KEGG pathway tgy03013
Class: Genetic Information Processing > Translation

The exchange of molecules between the nucleus and cytoplasm is mediated through nuclear pore complexes (NPCs) embedded in the nuclear envelope. The NPC is composed of highly conserved, distinct structural modules: the inner pore ring, the cytoplasmic and nuclear rings as well as the cytoplasmic filaments and the nuclear basket. Nuclear transport receptors (e.g. importins and exportins) mediate translocation of cargos through the NPC. Cargo proteins harbouring a nuclear export signal (NES) bind to exportins and Ran-GTP to form an export complex in the nucleoplasm. Nuclear export of bulk mRNA is provided by the non-karyopherin transport proteins TAP-p15 in a Ran-GTP-independent manner. Several EJC factors are known to function in mRNA export.
